Organism: Quercus lobata
Source: MapMan bin assignment (PLAZA 5.0)

Genes assigned to this bin (7):
QL06p001413, LOC115974985, LOC115981691, LOC115971648, QL05p021596, LOC115975698, QL05p027578

MapMan bin: RNA biosynthesis > transcriptional regulation > transcription factor (TCX/CPP)
Identifier: 15.5.9
Parent bin: RNA biosynthesis > transcriptional regulation
